Pathway: Carbon fixation in photosynthetic organisms - Pseudomonas parafulva
KEGG pathway ppv00710
Organism: Pseudomonas parafulva (Prokaryotes > Bacteria > other Gammaproteobacteria > Pseudomonas)
Genes are placed on KEGG's reference pathway by orthology. The organism may not use every step.
Class: Metabolism > Energy metabolism

[Reductive pentose phosphate cycle (Calvin cycle) (module M00165, partly present)]
1) CO2 + D-Ribulose 1,5-bisphosphate => 3-Phospho-D-glycerate. Reaction R00024. No gene is listed for this step.
2) 3-Phospho-D-glycerate => 3-Phospho-D-glyceroyl phosphate. ATP + 3-Phospho-D-glycerate <=> ADP + 3-Phospho-D-glyceroyl phosphate (R01512, EC 2.7.2.3). Catalysed by phosphoglycerate kinase: NJ69_21015.
3) 3-Phospho-D-glyceroyl phosphate => D-Glyceraldehyde 3-phosphate. D-Glyceraldehyde 3-phosphate + Orthophosphate + NAD+ <=> 3-Phospho-D-glyceroyl phosphate + NADH + H+ (R01061, EC 1.2.1.12). Catalysed by glyceraldehyde 3-phosphate dehydrogenase (phosphorylating): gapA (NJ69_01610), NJ69_10455.
4) D-Glyceraldehyde 3-phosphate <=> Glycerone phosphate (R01015, EC 5.3.1.1). Catalysed by triosephosphate isomerase (TIM): NJ69_00290.
5) D-Glyceraldehyde 3-phosphate + Glycerone phosphate => D-Fructose 1,6-bisphosphate. D-Fructose 1,6-bisphosphate <=> Glycerone phosphate + D-Glyceraldehyde 3-phosphate (R01068, EC 4.1.2.13). Catalysed by fructose-bisphosphate aldolase, class II: NJ69_21030.
6) D-Fructose 1,6-bisphosphate => D-Fructose 6-phosphate. D-Fructose 1,6-bisphosphate + H2O <=> D-Fructose 6-phosphate + Orthophosphate (R00762, EC 3.1.3.11). Catalysed by fructose-1,6-bisphosphatase I: NJ69_20625.
7) D-Fructose 6-phosphate + D-Glyceraldehyde 3-phosphate <=> D-Erythrose 4-phosphate + D-Xylulose 5-phosphate (R01067, EC 2.2.1.1). Catalysed by transketolase: NJ69_21005.
8) D-Erythrose 4-phosphate + Glycerone phosphate => Sedoheptulose 1,7-bisphosphate. Sedoheptulose 1,7-bisphosphate <=> Glycerone phosphate + D-Erythrose 4-phosphate (R01829, EC 4.1.2.13). Catalysed by fructose-bisphosphate aldolase, class II: NJ69_21030.
9) From the product of step 7: D-Erythrose 4-phosphate + D-Fructose 6-phosphate => Sedoheptulose 7-phosphate + D-Glyceraldehyde 3-phosphate. Sedoheptulose 7-phosphate + D-Glyceraldehyde 3-phosphate <=> D-Erythrose 4-phosphate + D-Fructose 6-phosphate (R08575, EC 2.2.1.2). Catalysed by transaldolase: NJ69_10370.
10) From the product of step 8: Sedoheptulose 1,7-bisphosphate => Sedoheptulose 7-phosphate. Reaction R01845. No gene is listed for this step.
11) Sedoheptulose 7-phosphate + D-Glyceraldehyde 3-phosphate <=> D-Ribose 5-phosphate + D-Xylulose 5-phosphate (R01641, EC 2.2.1.1). Catalysed by transketolase: NJ69_21005.
12) D-Ribose 5-phosphate <=> D-Ribulose 5-phosphate (R01056, EC 5.3.1.6). Catalysed by ribose 5-phosphate isomerase A: NJ69_18085.
13) From the product of step 11: D-Xylulose 5-phosphate => D-Ribulose 5-phosphate. D-Ribulose 5-phosphate <=> D-Xylulose 5-phosphate (R01529, EC 5.1.3.1). Catalysed by ribulose-phosphate 3-epimerase: NJ69_16530.
14) D-Ribulose 5-phosphate => D-Ribulose 1,5-bisphosphate. Reaction R01523. No gene is listed for this step.

[C4-dicarboxylic acid cycle, phosphoenolpyruvate carboxykinase type (module M00170, partly present)]
1) Phosphoenolpyruvate => Oxaloacetate. Orthophosphate + Oxaloacetate <=> H2O + Phosphoenolpyruvate + CO2 (R00345, EC 4.1.1.31). Catalysed by phosphoenolpyruvate carboxylase: NJ69_01970.
2) Oxaloacetate <=> L-Aspartate. Reaction R00355. No gene is listed for this step.
3) L-Aspartate <=> Oxaloacetate. Reaction R00355. No gene is listed for this step.
4) Oxaloacetate => Phosphoenolpyruvate. ATP + Oxaloacetate <=> ADP + Phosphoenolpyruvate + CO2 (R00341, EC 4.1.1.49). Catalysed by phosphoenolpyruvate carboxykinase (ATP): NJ69_17290.

[Further reactions]
  (S)-Malate <=> Pyruvate + CO2. (S)-Malate + NADP+ <=> Pyruvate + CO2 + NADPH + H+ (R00216, EC 1.1.1.40). Catalysed by malate dehydrogenase (oxaloacetate-decarboxylating)(NADP+): NJ69_20140.
